Organism: Kushneria phosphatilytica. Proteins placed by automatic annotation (unreviewed entries).

Member: thymidylate synthase (EC 2.1.1.45). Genes: thyA (FY550_11785, A0A1S1NUI5)
  dUMP + (6R)-5,10-methylene-5,6,7,8-tetrahydrofolate = 7,8-dihydrofolate + dTMP [RHEA:12104]

Pathway: dTTP biosynthesis (pyrimidine metabolism) in Kushneria phosphatilytica.
